Organism: Lacibacter sediminis S13-6-22, genome GCF_014168535.1 (Bacteroidota); 33 of 33 orthologous groups of one pathway present.

- RplA, Ribosomal protein L1 (COG0081): H4075_RS06455 (WP_182805226.1, 230 aa)
- RplB, Ribosomal protein L2 (COG0090): H4075_RS16035 (WP_182801841.1, 279 aa)
- RplC, Ribosomal protein L3 (COG0087): H4075_RS16050 (WP_182801844.1, 205 aa)
- RplD, Ribosomal protein L4 (COG0088): H4075_RS16045 (WP_182801843.1, 210 aa)
- RplE, Ribosomal protein L5 (COG0094): H4075_RS15990 (WP_182801833.1, 191 aa)
- RplF, Ribosomal protein L6P/L9E (COG0097): H4075_RS15975 (WP_182801830.1, 184 aa)
- RplI, Ribosomal protein L9 (COG0359): H4075_RS03950 (WP_182804345.1, 149 aa)
- RplJ, Ribosomal protein L10 (COG0244): H4075_RS06460 (WP_182805227.1, 175 aa)
- RplK, Ribosomal protein L11 (COG0080): H4075_RS06450 (WP_182805224.1, 147 aa)
- RplL, Ribosomal protein L7/L12 (COG0222): H4075_RS06465 (WP_182805229.1, 124 aa)
- RplM, Ribosomal protein L13 (COG0102): H4075_RS01055 (WP_182803332.1, 147 aa)
- RplN, Ribosomal protein L14 (COG0093): H4075_RS16000 (WP_129132878.1, 122 aa)
- RplO, Ribosomal protein L15 (COG0200): H4075_RS15955 (WP_182801826.1, 149 aa)
- RplP, Ribosomal protein L16/L10AE (COG0197): H4075_RS16015 (WP_182801837.1, 139 aa)
- RplQ, Ribosomal protein L17 (COG0203): H4075_RS04625 (WP_182804599.1, 167 aa)
- RplR, Ribosomal protein L18 (COG0256): H4075_RS15970 (WP_182801829.1, 119 aa)
- RplS, Ribosomal protein L19 (COG0335): H4075_RS17185 (WP_182802058.1, 117 aa)
- RplT, Ribosomal protein L20 (COG0292): H4075_RS13220 (WP_182801309.1, 114 aa)
- RplU, Ribosomal protein L21 (COG0261): H4075_RS15635 (WP_182801766.1, 100 aa)
- RplV, Ribosomal protein L22 (COG0091): H4075_RS16025 (WP_182801839.1, 116 aa)
- RplW, Ribosomal protein L23 (COG0089): H4075_RS16040 (WP_182801842.1, 99 aa)
- RplX, Ribosomal protein L24 (COG0198): H4075_RS15995 (WP_182801834.1, 110 aa)
- RplY, Ribosomal protein L25 (general stress protein Ctc) (COG1825): H4075_RS14790 (WP_182801605.1, 192 aa)
- RpmA, Ribosomal protein L27 (COG0211): H4075_RS15640 (WP_182801767.1, 88 aa)
- RpmB, Ribosomal protein L28 (COG0227): H4075_RS15665 (WP_182801771.1, 78 aa)
- RpmC, Ribosomal protein L29 (COG0255): H4075_RS16010 (WP_182801836.1, 69 aa)
- RpmD, Ribosomal protein L30/L7E (COG1841): H4075_RS15960 (WP_182801827.1, 60 aa)
- RpmE, Ribosomal protein L31 (COG0254): H4075_RS12945 (WP_182801261.1, 83 aa)
- RpmF, Ribosomal protein L32 (COG0333): H4075_RS04845 (WP_182804675.1, 64 aa)
- RpmG, Ribosomal protein L33 (COG0267): H4075_RS15660 (WP_182801770.1, 60 aa)
- RpmH, Ribosomal protein L34 (COG0230): H4075_RS01465 (WP_182803479.1, 55 aa)
- RpmI, Ribosomal protein L35 (COG0291): H4075_RS13225 (WP_182801310.1, 65 aa)
- RpmJ, Ribosomal protein L36 (COG0257): H4075_RS04600 (WP_038084689.1, 38 aa)

Pathway or system: Ribosome 50S subunit.
